MapMan bin: Secondary metabolism > terpenoids > methylerythritol phosphate (MEP) pathway > 4-diphosphocytidyl-2-C-methyl-D-erythritol synthase
Species: Gossypium hirsutum
Database: MapMan bin assignment (PLAZA 5.0)
Identifier: 9.1.2.4
Parent bin: Secondary metabolism > terpenoids > methylerythritol phosphate (MEP) pathway

Genes assigned to this bin (2):
- Gohir.A06G112500
- Gohir.D06G117100
